One subsystem of Gut microbiome atlas model msp_0029, a genome-scale metabolic model of [Eubacterium] eligens (metagenomic species pangenome msp_0029): 21 reactions.
The model file names no subsystems; reactions are grouped by the subsystem or pathway that their identifiers have in BiGG, VMH, KEGG or MetaCyc, so a group may be only a fragment of its pathway.

1. 2,5-dioxopentanoate:NADP+ 5-oxidoreductase, EC 1.2.1.26
   H2O + NADP + 2,5-Dioxopentanoate -> NADPH + 2-Oxoglutarate + 2 H+  (cytosol)

2. UTP:alpha-D-glucose-1-phosphate uridylyltransferase, EC 2.7.7.9
   UTP + Glucose-1-phosphate <-> PPi + UDP-glucose  (cytosol)

3. UDPglucose:NAD+ oxidoreductase, EC 1.1.1.22
   H2O + 2 NAD + UDP-glucose -> 2 NADH + 3 H+ + UDPglucuronate  (cytosol)

4. D-xylose:NAD+ 1-oxidoreductase, EC 1.1.1.175, 1.1.1.121
   NAD + Xylose <-> NADH + H+ + D-Xylonolactone  (cytosol)

5. D-xylose:NADP+ 1-oxidoreductase, EC 1.1.1.179
   NADP + Xylose <-> NADPH + H+ + D-Xylonolactone  (cytosol)

6. D-Altronate hydro-lyase, EC 4.2.1.7
   D-Altronate -> H2O + 2-keto-3-deoxygluconate  (cytosol)

7. ATP:D-xylulose 5-phosphotransferase, EC 2.7.1.17
   ATP + D-Lyxulose -> ADP + D-Xylulose5-phosphate  (cytosol)

8. L-ribulose-5-phosphate 4-epimerase, EC 5.1.3.4
   L-ribulose-5-phosphate <-> D-Xylulose5-phosphate  (cytosol)

9. ATP:L-rhamnulose 1-phosphotransferase, EC 2.7.1.5
   ATP + L-Lyxulose <-> ADP + L-Xylulose 1-phosphate  (cytosol)

10. L-Xylulose 1-phosphate lactaldehyde-lyase, EC 4.1.2.19
   L-Xylulose 1-phosphate -> Glycerone-phosphate + Glycolaldehyde  (cytosol)

11. D-Mannonate:NAD+ 5-oxidoreductase, EC 1.1.1.57
   NAD + D-Mannonate <-> NADH + H+ + D-Fructuronate  (cytosol)

12. D-Glucuronate ketol-isomerase, EC 5.3.1.12
   Glucuronate <-> D-Fructuronate  (cytosol)

13. D-Altronate:NAD+ 3-oxidoreductase, EC 1.1.1.58
   NAD + D-Altronate <-> NADH + H+ + D-Tagaturonate  (cytosol)

14. D-Galacturonate ketol-isomerase, EC 5.3.1.12
   D-Galacturonate <-> D-Tagaturonate  (cytosol)

15. CTP:D-ribitol-5-phosphate cytidylyltransferase, EC 2.7.7.40
   CTP + Ribitol 5-phosphate <-> PPi + CDP-ribitol  (cytosol)

16. 4-(4-Deoxy-alpha-D-gluc-4-enuronosyl)-D-galacturonate lyase, EC 4.2.2.6
   4-(4-Deoxy-alpha-D-gluc-4-enuronosyl)-D-galacturonate -> 2 5-Dehydro-4-deoxy-D-glucuronate  (cytosol)

17. 5-Dehydro-4-deoxy-D-glucuronate ketol-isomerase, EC 5.3.1.17
   5-Dehydro-4-deoxy-D-glucuronate <-> 2,5-Diketo-3-deoxy-D-gluconate  (cytosol)

18. 2-Dehydro-3-deoxy-D-gluconate:NAD+ 5-oxidoreductase, EC 1.1.1.125, 1.1.1.127
   NADH + H+ + 2,5-Diketo-3-deoxy-D-gluconate -> NAD + 2-keto-3-deoxygluconate  (cytosol)

19. D-mannonate hydro-lyase, EC 4.2.1.8
   D-Mannonate -> H2O + 2-keto-3-deoxygluconate  (cytosol)

20. rxn05122, EC 3.2.1.67
   H2O + Digalacturonate -> 2 D-Galacturonate  (cytosol)

21. beta-D-Glucuronoside glucuronosohydrolase, EC 3.2.1.31
   H2O + Glucuronide -> Alcohol + Glucuronate  (cytosol)

Subsystem: Pentose and glucuronate interconversions